MapMan bin: Vesicle trafficking > post-Golgi trafficking > target membrane fusion > membrane fusion complexes > Qc-type SNARE components > Bs14-group component
Species: Amborella trichopoda
Database: MapMan bin assignment (PLAZA 5.0)
Identifier: 22.3.5.1.4.4
Parent bin: Vesicle trafficking > post-Golgi trafficking > target membrane fusion > membrane fusion complexes > Qc-type SNARE components

Genes assigned to this bin (2):
- ATR0763G011
- ATR0789G106
